L-methionine biosynthesis via de novo pathway in Clostridium colicanis DSM 13634

Class: Amino-acid biosynthesis. Proteins placed by automatic annotation (unreviewed entries).

Sub-pathway: L-homoserine from L-aspartate
Step 1 of 3: aspartate kinase (EC 2.7.2.4). Genes: lysC_2 (CLCOL_12560, A0A151ANC6), lysC_1 (CLCOL_05140, A0A151AQG5)
  L-aspartate + ATP = 4-phospho-L-aspartate + ADP [RHEA:23776]
Step 2 of 3: aspartate-semialdehyde dehydrogenase (EC 1.2.1.11). Genes: asd (CLCOL_01420, A0A151ARC8)
  L-aspartate 4-semialdehyde + phosphate + NADP(+) = 4-phospho-L-aspartate + NADPH + H(+) [RHEA:24284]
Step 3 of 3: homoserine dehydrogenase (EC 1.1.1.3). Genes: hom_2 (CLCOL_24760, A0A151AI92), hom_1 (CLCOL_13140, A0A151AP62)
  L-homoserine + NADP(+) = L-aspartate 4-semialdehyde + NADPH + H(+) [RHEA:15761]

Sub-pathway: L-methionine from L-homocysteine (MetH route)
Step 1 of 1: methionine synthase (EC 2.1.1.13). Genes: metH (CLCOL_13830, A0A151AMU7)
  (6S)-5-methyl-5,6,7,8-tetrahydrofolate + L-homocysteine = (6S)-5,6,7,8-tetrahydrofolate + L-methionine [RHEA:11172]

Sub-pathway: O-acetyl-L-homoserine from L-homoserine
Step 1 of 1: homoserine O-acetyltransferase (EC 2.3.1.31). Genes: metA (CLCOL_24740, A0A151AIG2)
  L-homoserine + acetyl-CoA = O-acetyl-L-homoserine + CoA [RHEA:13701]
